Biosynthesis of various plant secondary metabolites - Pyricularia oryzae
KEGG pathway mgr00999
Organism: Pyricularia oryzae (Eukaryotes > Fungi > Ascomycetes > Sordariomycetes)
The steps and any description are KEGG's general ones. This genome's genes are matched to them by orthology.
Class: Metabolism > Biosynthesis of other secondary metabolites

Reactions:
  L-Methionine => S-Adenosyl-L-methionine. Orthophosphate + Diphosphate + S-Adenosyl-L-methionine <=> ATP + L-Methionine + H2O (R00177, EC 2.5.1.6). Catalysed by S-adenosylmethionine synthetase: MGG_00383.
  cis-beta-D-Glucosyl-2-hydroxycinnamate => cis-2-Hydroxycinnamate. cis-beta-D-Glucosyl-2-hydroxycinnamate + H2O <=> cis-2-Hydroxycinnamate + D-Glucose (R04998, EC 3.2.1.21). Catalysed by beta-glucosidase: MGG_10189; beta-glucosidase: MGG_08123, MGG_08583, MGG_09272, MGG_01885, MGG_05599, MGG_01396, MGG_09353, MGG_14903, MGG_18137, MGG_03508, MGG_07634, MGG_09160, MGG_10038, MGG_01912, MGG_11210.
  3-Dehydroshikimate => 3,5-Dehydroshikimate. 3-Dehydroshikimate + NADP+ <=> 3,5-Dehydroshikimate + NADPH + H+ (R12885, EC 1.1.1.25). Catalysed by pentafunctional AROM polypeptide: MGG_01128.
